Photosynthesis - Nitrobacter vulgaris MLSD-S22
KEGG pathway nvb00195
Organism: Nitrobacter vulgaris MLSD-S22
Derived from the reference map by orthology, which does not show that the pathway is active here.
Only part of this genome's gene assignments is listed here.
Class: Metabolism > Energy metabolism

[Genes]
* atpA (ACS5HD_06840): F-type H+/Na+-transporting ATPase subunit alpha [K02111; EC 7.1.2.2, 7.2.2.1]
* atpD (ACS5HD_06825): F-type H+/Na+-transporting ATPase subunit beta [K02112; EC 7.1.2.2, 7.2.2.1]

[Modules complete in this genome]
* F-type ATPase, prokaryotes and chloroplasts (M00157)
